Fatty acids biosynthesis in Acididesulfobacillus acetoxydans

Genome GCF_902729405.1 (Clostridia); 13 of 15 orthologous groups present.

- AccA, Acetyl-CoA carboxylase alpha subunit (COG0825; EC 6.4.1.2): MNU25_RS14205 (WP_240985665.1, 361 aa)
  hydrogencarbonate + acetyl-CoA + ATP = malonyl-CoA + ADP + phosphate + H(+)
- AccB, Biotin carboxyl carrier protein (COG0511): MNU25_RS13550 (WP_240985554.1, 628 aa)
- AccD, Acetyl-CoA carboxylase beta subunit (COG0777; EC 6.4.1.2): MNU25_RS14210 (WP_240985666.1, 305 aa)
  hydrogencarbonate + acetyl-CoA + ATP = malonyl-CoA + ADP + phosphate + H(+)
- FabD, Malonyl CoA-acyl carrier protein transacylase (COG0331; EC 2.3.1.39): MNU25_RS16420 (WP_240986051.1, 312 aa)
  holo-[ACP] + malonyl-CoA = malonyl-[ACP] + CoA
- FabH, 3-oxoacyl-[acyl-carrier-protein] synthase III (COG0332; EC 2.3.1.41;EC 2.3.1.180): MNU25_RS00170 (WP_240983229.1, 341 aa), MNU25_RS16430 (WP_240986053.1, 333 aa)
  a fatty acyl-[ACP] + malonyl-[ACP] + H(+) = a 3-oxoacyl-[ACP] + holo-[ACP] + CO2; malonyl-[ACP] + acetyl-CoA + H(+) = 3-oxobutanoyl-[ACP] + CO2 + CoA
- FabG, 3-oxoacyl-[acyl-carrier-protein] reductase (COG1028; EC 1.1.1.100): MNU25_RS00120 (WP_240983219.1, 50 aa), MNU25_RS08525 (WP_240984677.1, 248 aa), MNU25_RS09425 (WP_240984844.1, 255 aa), MNU25_RS11150 (WP_240985136.1, 288 aa), MNU25_RS16415 (WP_240986050.1, 247 aa), MNU25_RS16765 (WP_240986114.1, 248 aa)
  a (3R)-hydroxyacyl-[ACP] + NADP(+) = a 3-oxoacyl-[ACP] + NADPH + H(+)
- FabA, 3-hydroxymyristoyl/3-hydroxydecanoyl-[acyl carrier protein] dehydratase (COG0764; EC 4.2.1.59): MNU25_RS01625 (WP_240983488.1, 147 aa)
  a (3R)-hydroxyacyl-[ACP] = a (2E)-enoyl-[ACP] + H2O
- FabB, 3-oxoacyl-[acyl-carrier-protein] synthase (COG0304; EC 2.3.1.41): MNU25_RS12860 (WP_240985435.1, 443 aa), MNU25_RS16400 (WP_240986048.1, 414 aa)
  a fatty acyl-[ACP] + malonyl-[ACP] + H(+) = a 3-oxoacyl-[ACP] + holo-[ACP] + CO2
- PaaJ, Acetyl-CoA acetyltransferase (COG0183; EC 2.3.1.9): MNU25_RS05750 (WP_240984192.1, 395 aa), MNU25_RS05775 (WP_240984196.1, 392 aa), MNU25_RS06385 (WP_240984308.1, 418 aa), MNU25_RS07740 (WP_240984536.1, 403 aa), MNU25_RS08530 (WP_240984678.1, 396 aa), MNU25_RS08595 (WP_240984691.1, 397 aa), MNU25_RS09030 (WP_240984771.1, 394 aa), MNU25_RS09415 (WP_240984842.1, 383 aa), MNU25_RS11130 (WP_240985132.1, 386 aa), MNU25_RS16760 (WP_240986113.1, 393 aa)
  2 acetyl-CoA = acetoacetyl-CoA + CoA
- FadB, 3-hydroxyacyl-CoA dehydrogenase (COG1250; EC 1.1.1.35): MNU25_RS05760 (WP_240984193.1, 279 aa), MNU25_RS08650 (WP_240984702.1, 283 aa), MNU25_RS09020 (WP_240984769.1, 290 aa), MNU25_RS09070 (WP_240984779.1, 288 aa), MNU25_RS11125 (WP_240985131.1, 795 aa)
  a (3S)-3-hydroxyacyl-CoA + NAD(+) = a 3-oxoacyl-CoA + NADH + H(+)
- CaiD, Enoyl-CoA hydratase/carnithine racemase (COG1024; EC 4.2.1.17;EC 4.2.1.149): MNU25_RS08535 (WP_240984679.1, 321 aa), MNU25_RS08585 (WP_240984689.1, 259 aa), MNU25_RS09015 (WP_240984768.1, 266 aa), MNU25_RS09080 (WP_240984781.1, 265 aa), MNU25_RS09120 (WP_240984789.1, 278 aa), MNU25_RS11125 (WP_240985131.1, 795 aa), MNU25_RS12530 (WP_240985380.1, 261 aa)
  (1) a 4-saturated-(3S)-3-hydroxyacyl-CoA = a (3E)-enoyl-CoA + H2O. (2) a (3S)-3-hydroxyacyl-CoA = a (2E)-enoyl-CoA + H2O; (R)-carnitinyl-CoA = crotonobetainyl-CoA + H2O
- CaiA, Acyl-CoA dehydrogenase (COG1960; EC 1.3.99.-): MNU25_RS05755 (WP_240986746.1, 379 aa), MNU25_RS05770 (WP_240984195.1, 380 aa), MNU25_RS06395 (WP_240984310.1, 380 aa), MNU25_RS08590 (WP_240984690.1, 589 aa), MNU25_RS09125 (WP_240984790.1, 385 aa), MNU25_RS09430 (WP_240984845.1, 377 aa), MNU25_RS10305 (WP_240984985.1, 412 aa), MNU25_RS11135 (WP_240985133.1, 593 aa)
- AcpP, Acyl carrier protein (COG0236): MNU25_RS14335 (WP_240985687.1, 95 aa), MNU25_RS16410 (WP_047829616.1, 75 aa)
Not found in this genome: AccC (COG0439), FabI (COG0623)
